One subsystem of EMBL GEMs Thermovibrio ammonificans HB 1, a genome-scale metabolic model of Thermovibrio ammonificans HB 1: 17 reactions and 10 genes.
The model file names no subsystems; reactions are grouped by the subsystem or pathway that their identifiers have in BiGG, VMH, KEGG or MetaCyc, so a group may be only a fragment of its pathway.

1. Murein D,D-endopeptidase (murein4px4p) (periplasm)
   H2O + Two disacharide linked murein units, tetrapeptide corsslinked tetrapeptide (A2pm->D-ala) (middle of chain) => Two linked disacharide tetrapeptide murein units (uncrosslinked, middle of chain)  (periplasm)

2. Murein lytic transglycosylase (murein4p4p) (periplasm)
   Two linked disacharide tetrapeptide murein units (uncrosslinked, middle of chain) => 2 N-Acetyl-D-glucosamine(anhydrous)N-Acetylmuramyl-tetrapeptide  (periplasm)
   Genes: WP_013537696.1 or WP_013537862.1 or WP_013537981.1 or WP_013538228.1

3. GlcNAc-anhMurNAc tetrapeptide transport in via proton symport (periplasm)
   N-Acetyl-D-glucosamine(anhydrous)N-Acetylmuramyl-tetrapeptide [periplasm] + H+ [periplasm] => N-Acetyl-D-glucosamine(anhydrous)N-Acetylmuramyl-tetrapeptide [cytosol] + H+ [cytosol]

4. N-Acetyl-D-glucosamine(anhydrous)N-Acetylmuramyl-tetrapeptide amidase
   N-Acetyl-D-glucosamine(anhydrous)N-Acetylmuramyl-tetrapeptide + H2O => L-alanine-D-glutamate-meso-2,6-diaminoheptanedioate-D-alanine + N-Acetyl-D-glucosamine(anhydrous)N-Acetylmuramic acid  (cytosol)
   Genes: WP_013537271.1

5. Tetrapeptide L,D-carboxypeptidase
   L-alanine-D-glutamate-meso-2,6-diaminoheptanedioate-D-alanine + H2O => L-alanine-D-glutamate-meso-2,6-diaminoheptanedioate + D-Alanine  (cytosol)

6. UDP-N-acetylmuramate:L-alanyl-gamma-D-glutamyl-meso-diaminopimelate ligase
   L-alanine-D-glutamate-meso-2,6-diaminoheptanedioate + ATP + UDP-N-acetylmuramate => ADP + H+ + Phosphate + UDP-N-acetylmuramoyl-L-alanyl-D-gamma-glutamyl-meso-2,6-diaminopimelate  (cytosol)

7. N-Acetyl-D-glucosamine(anhydrous)N-Acetylmuramyl beta -1,4-N-acetylglucosaminidase
   N-Acetyl-D-glucosamine(anhydrous)N-Acetylmuramic acid + H2O => N-Acetyl-D-glucosamine + 1,6-anhydrous-N-Acetylmuramate  (cytosol)
   Genes: WP_013537730.1

8. N-acetylglucosamine kinase, EC 2.7.1.59
   N-Acetyl-D-glucosamine + ATP => N-Acetyl-D-glucosamine 6-phosphate + ADP + H+  (cytosol)

9. 1,6-anhydrous-N-Acetylmuramate kinase
   1,6-anhydrous-N-Acetylmuramate + ATP + H2O => N-acetylmuramate 6-phosphate + ADP + H+  (cytosol)

10. N-Acetyl-D-glucosamine(anhydrous)N-Acetylmuramyl-tetrapeptide beta -1,4-N-acetylglucosaminidase
   N-Acetyl-D-glucosamine(anhydrous)N-Acetylmuramyl-tetrapeptide + H2O => N-Acetyl-D-glucosamine + 1,6-anhydrous-N-Acetylmuramyl-tetrapeptide  (cytosol)
   Genes: WP_013537730.1

11. Anhydrous-N-Acetylmuramyl-tetrapeptide amidase
   1,6-anhydrous-N-Acetylmuramyl-tetrapeptide + H2O => L-alanine-D-glutamate-meso-2,6-diaminoheptanedioate-D-alanine + 1,6-anhydrous-N-Acetylmuramate  (cytosol)
   Genes: WP_013537271.1

12. Murein L,D-endopeptidase (murein3px3p) (periplasm)
   H2O + Two disacharide linked murein units, tripeptide crosslinked tripeptide (A2pm->A2pm) (middle of chain) => Two linked disacharide tripeptide murein units (uncrosslinked, middle of chain)  (periplasm)
   Genes: WP_013537223.1 or WP_013537582.1 or WP_013537697.1 or WP_013537715.1

13. Murein lytic transglycosylase (murein3p3p) (periplasm)
   Two linked disacharide tripeptide murein units (uncrosslinked, middle of chain) => 2 N-Acetyl-D-glucosamine(anhydrous)N-Acetylmuramyl-tripeptide  (periplasm)
   Genes: WP_013537696.1 or WP_013537862.1 or WP_013537981.1 or WP_013538228.1

14. GlcNAc-anhMurNAc tripeptide transport in via proton symport (periplasm)
   N-Acetyl-D-glucosamine(anhydrous)N-Acetylmuramyl-tripeptide [periplasm] + H+ [periplasm] => N-Acetyl-D-glucosamine(anhydrous)N-Acetylmuramyl-tripeptide [cytosol] + H+ [cytosol]

15. N-Acetyl-D-glucosamine(anhydrous)N-Acetylmuramyl-tripeptide amidase
   N-Acetyl-D-glucosamine(anhydrous)N-Acetylmuramyl-tripeptide + H2O => L-alanine-D-glutamate-meso-2,6-diaminoheptanedioate + N-Acetyl-D-glucosamine(anhydrous)N-Acetylmuramic acid  (cytosol)
   Genes: WP_013537271.1

16. N-Acetyl-D-glucosamine(anhydrous)N-Acetylmuramyl-tripeptide beta -1,4-N-acetylglucosaminidase
   N-Acetyl-D-glucosamine(anhydrous)N-Acetylmuramyl-tripeptide + H2O => N-Acetyl-D-glucosamine + 1,6-anhydrous-N-Acetylmuramyl-tripeptide  (cytosol)
   Genes: WP_013537730.1

17. Anhydrous-N-Acetylmuramyl-tripeptide amidase
   1,6-anhydrous-N-Acetylmuramyl-tripeptide + H2O => L-alanine-D-glutamate-meso-2,6-diaminoheptanedioate + 1,6-anhydrous-N-Acetylmuramate  (cytosol)
   Genes: WP_013537271.1

Genes: WP_013537271.1, WP_013537730.1, WP_013537223.1, WP_013537582.1, WP_013537697.1, WP_013537715.1, WP_013537696.1, WP_013537862.1, WP_013537981.1, WP_013538228.1

Subsystem: Murein Recycling